One subsystem of EMBL GEMs Arcticibacter svalbardensis MN12 7, a genome-scale metabolic model of Arcticibacter svalbardensis MN12 7: 4 reactions and 9 genes.
The model file names no subsystems; reactions are grouped by the subsystem or pathway that their identifiers have in BiGG, VMH, KEGG or MetaCyc, so a group may be only a fragment of its pathway.

- Dihydroxyacetone phosphate => Methylglyoxal + Phosphate in the cytosol. Methylglyoxal synthase (EC 4.2.3.3), encoded by WP_016196943.1 or WP_040300238.1 (can also be spontaneous).
- H+ + Methylglyoxal + NADPH => Acetol + NADP+ in the cytosol. Aldose reductase (methylglyoxal) (EC 1.1.1.-), encoded by WP_016194489.1 or WP_016194640.1 or WP_016197185.1.
- Reduced glutathione + Methylglyoxal => (R)-S-Lactoylglutathione in the cytosol. Lactoylglutathione lyase (EC 4.4.1.5), encoded by WP_016197264.1.
- H2O + (R)-S-Lactoylglutathione => Reduced glutathione + H+ + D-Lactate in the cytosol. Hydroxyacylglutathione hydrolase (EC 3.1.2.6), encoded by WP_016193373.1 or WP_016195660.1 or WP_016196708.1.

Genes: WP_016194489.1, WP_016194640.1, WP_016197185.1, WP_016193373.1, WP_016195660.1, WP_016196708.1, WP_016197264.1, WP_016196943.1, WP_040300238.1

Subsystem: Methylglyoxal Metabolism